MapMan bin: RNA processing > pre-mRNA splicing > U1/U2/U4/U5-associated Sm accessory ribonucleoprotein complex > component Sm-D2
Species: Petunia axillaris
Database: MapMan bin assignment (PLAZA 5.0)
Identifier: 16.2.2.3
Parent bin: RNA processing > pre-mRNA splicing > U1/U2/U4/U5-associated Sm accessory ribonucleoprotein complex

Genes assigned to this bin (3):
- Peaxi162Scf00332g00128
- Peaxi162Scf00399g00073
- Peaxi162Scf00001g00434
